One subsystem of EMBL GEMs Paenibacillus herberti R33, a genome-scale metabolic model of Paenibacillus herberti R33: 7 reactions and 6 genes.
The model file names no subsystems; reactions are grouped by the subsystem or pathway that their identifiers have in BiGG, VMH, KEGG or MetaCyc, so a group may be only a fragment of its pathway.

- H2O + 2-Methylprop-2-enoyl-CoA -> (S)-3-Hydroxyisobutyryl-CoA in the cytosol. 3-hydroxyacyl-CoA dehydratase (3-hydroxyisobutyryl-CoA) (mitochondria) (EC 4.2.1.17), no gene assigned.
- H2O + Trans-2-Methylbut-2-enoyl-CoA <-> (S)-3-Hydroxy-2-methylbutyryl-CoA in the cytosol. 2 Methylprop 2 enoyl CoA  2 Methylbut 2 enoyl CoA (EC 4.2.1.17), no gene assigned.
- Nicotinamide adenine dinucleotide + (S)-3-Hydroxy-2-methylbutyryl-CoA <-> H+ + Nicotinamide adenine dinucleotide - reduced + 2-Methyl-3-acetoacetyl-CoA in the cytosol. 3 hydroxyacyl CoA dehydrogenase  2 Methylacetoacetyl CoA (EC 1.1.1.35), encoded by WP_089523274.1.
- Coenzyme A + 2-Methyl-3-acetoacetyl-CoA -> Acetyl-CoA + Propanoyl-CoA in the cytosol. 2-Methylacetyl-CoA thiolase (EC 2.3.1.9), encoded by WP_089523275.1.
- 4-Methyl-2-oxopentanoate + Coenzyme A + Nicotinamide adenine dinucleotide -> CO2 + Nicotinamide adenine dinucleotide - reduced + Isovaleryl-CoA in the cytosol. 2-oxoisovalerate dehydrogenase (acylating; 4-methyl-2-oxopentaoate) (EC 1.2.1.25), encoded by WP_089523805.1 and WP_089523806.1 and WP_089523807.1 and WP_089523808.1.
- 3-Methyl-2-oxobutanoate + Coenzyme A + Nicotinamide adenine dinucleotide -> CO2 + Nicotinamide adenine dinucleotide - reduced + Isobutyryl-CoA in the cytosol. 2-oxoisovalerate dehydrogenase (acylating; 3-methyl-2-oxobutanoate) (EC 1.2.1.25), encoded by WP_089523805.1 and WP_089523806.1 and WP_089523807.1 and WP_089523808.1.
- (S)-3-Methyl-2-oxopentanoate + Coenzyme A + Nicotinamide adenine dinucleotide -> CO2 + Nicotinamide adenine dinucleotide - reduced + 2-Methylbutanoyl-CoA in the cytosol. 2-oxoisovalerate dehydrogenase (acylating; 3-methyl-2-oxopentanoate) (EC 1.2.1.25), encoded by WP_089523805.1 and WP_089523806.1 and WP_089523807.1 and WP_089523808.1.

Subsystem: Valine, leucine and isoleucine degradation